Streptomyces clavuligerus F1D14

Carbohydrate-active enzymes of this genome, by CAZy family (locus or protein name [GenBank protein]).
Taxonomy ID: 1901
Lineage: cellular organisms; Bacteria; Bacillati; Actinomycetota; Actinomycetes; Kitasatosporales; Streptomycetaceae; Streptomyces
Glycoside Hydrolases (GH) in 77 proteins; GlycosylTransferases (GT) in 53 proteins; Polysaccharide Lyases (PL) in 5 proteins; Carbohydrate Esterases (CE) in 8 proteins; Auxiliary Activitys (AA) in 5 proteins; Carbohydrate-Binding Modules (CBM) in 48 proteins

GH1
  I3J08_23475 [QPL89829.1]
GH3
  I3J08_19685 [QPL89152.1]
  I3J08_09055 [QPL87284.1]
GH4
  I3J08_08640 [QPL87211.1]
  I3J08_01165 [QPL85896.1]
GH6
  I3J08_09425 [QPL87342.1]
GH13
  I3J08_23500 (TreY) [QPL89833.1]
  I3J08_20875 [QPL89367.1]
  I3J08_20870 (TreS) [QPL89366.1]
  I3J08_06860 [QPL86905.1]
  I3J08_06840 [QPL86901.1]
GH13+CBM41+CBM41+CBM48+GH13
  I3J08_06835 (PulA) [QPL86900.1]
GH15
  I3J08_04970 [QPL86571.1]
  I3J08_04695 [QPL90701.1]
GH16+CBM13
  I3J08_28710 [QPL91690.1]
GH18
  I3J08_01560 [QPL85964.1]
  I3J08_19040 [QPL89045.1]
GH18+CBM13+CBM5
  I3J08_28810 [QPL91268.1]
GH18+CBM5
  I3J08_09345 [QPL90796.1]
  I3J08_00320 [QPL85756.1]
GH20
  I3J08_18115 [QPL88878.1]
  I3J08_09775 [QPL87401.1]
GH23
  I3J08_15120 [QPL90888.1]
GH25
  I3J08_29735 [QPL91436.1]
  I3J08_19890 [QPL89190.1]
GH26
  I3J08_11595 [QPL87722.1]
  I3J08_11600 [QPL90837.1]
GH27+CBM51
  I3J08_24910 [QPL90082.1]
  I3J08_01355 [QPL85929.1]
GH27+CBM51+CBM51
  I3J08_13295 [QPL88026.1]
GH28
  I3J08_24930 [QPL90086.1]
  I3J08_24920 [QPL90084.1]
GH29
  I3J08_29105 [QPL91321.1]
GH29+CBM32
  I3J08_24935 [QPL90087.1]
GH31
  I3J08_02955 [QPL86215.1]
GH35
  I3J08_05720 [QPL86703.1]
GH36
  I3J08_25295 [QPL90152.1]
GH38
  I3J08_01170 [QPL85897.1]
GH46
  I3J08_24070 (fragment) [QPL91045.1]
GH75
  I3J08_24245 [QPL89963.1]
GH77
  I3J08_08595 (MalQ) [QPL87202.1]
GH89+CBM108
  I3J08_06825 [QPL90744.1]
GH95
  I3J08_24375 [QPL91051.1]
  I3J08_23720 [QPL89873.1]
GH97
  I3J08_21390 [QPL89463.1]
GH101
  I3J08_05725 [QPL86704.1]
GH109
  I3J08_02300 [QPL86096.1]
GH113
  I3J08_01505 [QPL85953.1]
GH171
  I3J08_04365 [QPL86469.1]
GH178
  I3J08_07325 [QPL86981.1]
GH184
  I3J08_11935 [QPL87783.1]
GHnc
  I3J08_18665 [QPL88974.1]
  I3J08_18880 [QPL89014.1]
  I3J08_04845 [QPL86548.1]
  I3J08_29125 [QPL91325.1]
  I3J08_21020 [QPL89395.1]
  I3J08_07385 [QPL90759.1]
  I3J08_16765 [QPL88643.1]
  I3J08_27005 [QPL90448.1]
  I3J08_19410 [QPL89109.1]
GHnc+CBM50
  I3J08_04595 [QPL86506.1]
  I3J08_26165 [QPL90299.1]
  I3J08_10520 [QPL87535.1]
  I3J08_10525 [QPL87536.1]
GT1
  I3J08_28945 [QPL91292.1]
  I3J08_23540 (MgT) [QPL89840.1]
  I3J08_00980 [QPL85863.1]
GT2
  I3J08_16005 [QPL88507.1]
  I3J08_18170 [QPL88889.1]
  I3J08_11590 [QPL87721.1]
  I3J08_27265 [QPL91106.1]
  I3J08_26905 [QPL90430.1]
  I3J08_27820 [QPL91118.1]
  I3J08_01495 [QPL85951.1]
  I3J08_10135 [QPL87462.1]
  I3J08_01255 [QPL85911.1]
  I3J08_09415 [QPL87340.1]
  I3J08_12525 [QPL87887.1]
  I3J08_03105 [QPL86242.1]
  I3J08_10075 [QPL87451.1]
  I3J08_29790 [QPL91446.1]
  I3J08_27255 [QPL90489.1]
  I3J08_01675 [QPL85985.1]
GT4
  I3J08_08335 [QPL87157.1]
  I3J08_15380 (MshA) [QPL88391.1]
  I3J08_18625 [QPL88967.1]
  I3J08_06380 [QPL86819.1]
  I3J08_23905 [QPL91041.1]
  I3J08_07335 [QPL86983.1]
  I3J08_03550 [QPL86326.1]
  I3J08_27750 [QPL91116.1]
  I3J08_20570 [QPL89314.1]
  I3J08_25745 [QPL90227.1]
  I3J08_04145 [QPL86429.1]
  I3J08_04705 [QPL86525.1]
  I3J08_08315 [QPL87153.1]
  I3J08_04590 [QPL86505.1]
  I3J08_27785 [QPL91117.1]
  I3J08_26180 (GlgA) [QPL90301.1]
GT20
  I3J08_15575 [QPL88426.1]
GT28
  I3J08_06125 (MurG) [QPL86774.1]
GT35
  I3J08_20880 (GlgP) [QPL89368.1]
GT39
  I3J08_10790 [QPL87584.1]
GT51
  I3J08_09515 [QPL90801.1]
  I3J08_13770 [QPL90874.1]
  I3J08_27035 [QPL90454.1]
  I3J08_18930 [QPL89023.1]
  I3J08_12225 [QPL87835.1]
GT81
  I3J08_15565 [QPL88424.1]
GT119
  I3J08_06130 (FtsW) [QPL86775.1]
  I3J08_08360 (RodA) [QPL87162.1]
  I3J08_14070 [QPL88159.1]
  I3J08_19975 [QPL89206.1]
GT121
  I3J08_18635 [QPL88969.1]
GTnc
  I3J08_18350 [QPL88918.1]
  I3J08_12750 [QPL87927.1]
  I3J08_16150 [QPL90902.1]
PL8
  I3J08_21525 [QPL89485.1]
PL12
  I3J08_27775 [QPL90581.1]
PL31
  I3J08_27295 [QPL90496.1]
PL38
  I3J08_03215 [QPL86264.1]
PLnc
  I3J08_15390 [QPL88392.1]
CE4
  I3J08_26290 [QPL90321.1]
  I3J08_26460 [QPL90352.1]
  I3J08_16160 [QPL88534.1]
CE7
  I3J08_27425 [QPL90521.1]
CE9
  I3J08_15605 (NagA) [QPL88432.1]
CE14
  I3J08_19160 (MshB) [QPL89068.1]
  I3J08_18540 (McA) [QPL88951.1]
CEnc
  I3J08_29915 [QPL91471.1]
AA10
  I3J08_09395 [QPL87337.1]
  I3J08_16400 [QPL88574.1]
  I3J08_29605 [QPL91410.1]
  I3J08_04475 [QPL86487.1]
  I3J08_26745 [QPL90401.1]
CBM2+GH18
  I3J08_20590 [QPL90986.1]
CBM3+GHnc
  I3J08_28305 [QPL91182.1]
CBM6
  I3J08_24690 [QPL91055.1]
  I3J08_25380 [QPL90168.1]
CBM12
  I3J08_26785 [QPL90409.1]
CBM12+GH19
  I3J08_16815 [QPL88651.1]
  I3J08_16810 [QPL88650.1]
CBM13
  I3J08_20920 [QPL89376.1]
  I3J08_01775 [QPL86003.1]
  I3J08_09050 [QPL87283.1]
  I3J08_24570 [QPL90024.1]
  I3J08_29680 [QPL91425.1]
  I3J08_28695 [QPL91249.1]
  I3J08_27285 [QPL90494.1]
  I3J08_18955 [QPL89028.1]
  I3J08_24895 [QPL90080.1]
  I3J08_30555 [QPL91587.1]
CBM16+GH18
  I3J08_18770 [QPL88994.1]
  I3J08_22035 [QPL89571.1]
CBM35
  I3J08_15620 [QPL88435.1]
CBM35+CBM35
  I3J08_12195 [QPL90845.1]
CBM35+GH105
  I3J08_24605 [QPL90030.1]
CBM35+GH28
  I3J08_24615 [QPL90032.1]
CBM35+GH5
  I3J08_27435 [QPL90523.1]
CBM48+GH13
  I3J08_23470 (TreZ) [QPL89828.1]
  I3J08_20860 (GlgB) [QPL90989.1]
  I3J08_23505 (GlgX) [QPL89834.1]
CBM50
  I3J08_00170 [QPL85734.1]
  I3J08_25300 [QPL90153.1]
CBM57
  I3J08_00500 [QPL85788.1]
CBMnc
  I3J08_12470 [QPL87876.1]
CBMnc+GH92
  I3J08_23275 [QPL91025.1]